Organism: Oryza alta
Source: MapMan bin assignment (PLAZA 5.0)

Genes assigned to this bin (2):
- GWHGAZTO042049
- GWHGAZTO089735

MapMan bin: Cell cycle organisation > cytokinesis > cell-plate formation > cell plate maturation factor (AIR9)
Identifier: 13.4.2.5
Parent bin: Cell cycle organisation > cytokinesis > cell-plate formation
